# Glycerophospholipid metabolism - Methylocapsa sp. D3K7
KEGG pathway medk00564
Organism: Methylocapsa sp. D3K7 (Prokaryotes > Bacteria > Alphaproteobacteria > Methylocapsa)
Genes are placed on KEGG's reference pathway by orthology. The organism may not use every step.
Class: Metabolism > Lipid metabolism

Phosphatidylcholine (PC) biosynthesis, PE => PC (module M00091, complete in this genome):
1) Phosphatidylethanolamine => Phosphatidyl-N-methylethanolamine. S-Adenosyl-L-methionine + Phosphatidylethanolamine <=> S-Adenosyl-L-homocysteine + Phosphatidyl-N-methylethanolamine (R02056, EC 2.1.1.17). Catalysed by phosphatidylethanolamine/phosphatidyl-N-methylethanolamine N-methyltransferase: QEV83_00030, QEV83_00280, QEV83_05150.
2) Phosphatidyl-N-methylethanolamine => Phosphatidyl-N-dimethylethanolamine. S-Adenosyl-L-methionine + Phosphatidyl-N-methylethanolamine <=> S-Adenosyl-L-homocysteine + Phosphatidyl-N-dimethylethanolamine (R03424, EC 2.1.1.71). Catalysed by phosphatidylethanolamine/phosphatidyl-N-methylethanolamine N-methyltransferase: QEV83_00030, QEV83_00280, QEV83_05150.
3) Phosphatidyl-N-dimethylethanolamine => Phosphatidylcholine. S-Adenosyl-L-methionine + Phosphatidyl-N-dimethylethanolamine <=> S-Adenosyl-L-homocysteine + Phosphatidylcholine (R01320, EC 2.1.1.71). Catalysed by phosphatidylethanolamine/phosphatidyl-N-methylethanolamine N-methyltransferase: QEV83_00030, QEV83_00280, QEV83_05150.

Phosphatidylethanolamine (PE) biosynthesis, PA => PS => PE (module M00093, complete in this genome):
1) Phosphatidate => CDP-diacylglycerol. CTP + Phosphatidate <=> Diphosphate + CDP-diacylglycerol (R01799, EC 2.7.7.41). Catalysed by phosphatidate cytidylyltransferase: QEV83_03405.
2) CDP-diacylglycerol => Phosphatidylserine. CDP-diacylglycerol + L-Serine <=> CMP + Phosphatidylserine (R01800, EC 2.7.8.8). Catalysed by CDP-diacylglycerol---serine O-phosphatidyltransferase: pssA (QEV83_02045).
3) Phosphatidylserine => Phosphatidylethanolamine. Phosphatidylserine <=> Phosphatidylethanolamine + CO2 (R02055, EC 4.1.1.65). Catalysed by phosphatidylserine decarboxylase: asd (QEV83_00295), QEV83_09710.

Further reactions:
  Phosphatidylcholine => Choline phosphate + 1,2-Diacyl-sn-glycerol. Phosphatidylcholine + H2O <=> 1,2-Diacyl-sn-glycerol + Choline phosphate (R01312, EC 3.1.4.3). Catalysed by phospholipase C: QEV83_16470.
  sn-Glycerol 3-phosphate <=> Glycerone phosphate. sn-Glycerol 3-phosphate + NAD+ <=> Glycerone phosphate + NADH + H+ (R00842, EC 1.1.1.94). Catalysed by glycerol-3-phosphate dehydrogenase (NAD(P)+): QEV83_05390.
  1-Acyl-sn-glycerol 3-phosphate => Phosphatidate. Phosphatidate + CoA <=> 1-Acyl-sn-glycerol 3-phosphate + Acyl-CoA (R02241, EC 2.3.1.51). Catalysed by 1-acyl-sn-glycerol-3-phosphate acyltransferase: QEV83_18085.
  sn-Glycerol 3-phosphate <=> Glycerone phosphate. sn-Glycerol 3-phosphate + NADP+ <=> Glycerone phosphate + NADPH + H+ (R00844, EC 1.1.1.94). Catalysed by glycerol-3-phosphate dehydrogenase (NAD(P)+): QEV83_05390.
  sn-Glycerol 3-phosphate <=> Glycerone phosphate. sn-Glycerol 3-phosphate + FAD <=> Glycerone phosphate + FADH2 (R00848, EC 1.1.5.3). Catalysed by glycerol-3-phosphate dehydrogenase: glpD (QEV83_14145).
  sn-Glycerol 3-phosphate => 1-Acyl-sn-glycerol 3-phosphate. Acyl phosphate + sn-Glycerol 3-phosphate <=> 1-Acyl-sn-glycerol 3-phosphate + Orthophosphate (R12241, EC 2.3.1.275). Catalysed by acyl phosphate:glycerol-3-phosphate acyltransferase: plsY (QEV83_06055).
  Phosphatidylethanolamine => Ethanolamine phosphate + 1,2-Diacyl-sn-glycerol. Phosphatidylethanolamine + H2O <=> 1,2-Diacyl-sn-glycerol + Ethanolamine phosphate (R02052, EC 3.1.4.3). Catalysed by phospholipase C: QEV83_16470.
  Ethanolamine <=> Acetaldehyde. Ethanolamine <=> Acetaldehyde + Ammonia (R00749, EC 4.3.1.7). Catalysed by ethanolamine ammonia-lyase large subunit: QEV83_18630; ethanolamine ammonia-lyase small subunit: eutC (QEV83_18635).
  CDP-diacylglycerol => Phosphatidate. CDP-diacylglycerol + H2O <=> CMP + Phosphatidate (R01797, EC 3.6.1.26). Catalysed by CDP-diacylglycerol pyrophosphatase: QEV83_02295, QEV83_08945.
  CDP-diacylglycerol => Phosphatidylglycerophosphate. CDP-diacylglycerol + sn-Glycerol 3-phosphate <=> CMP + Phosphatidylglycerophosphate (R01801, EC 2.7.8.5). Catalysed by CDP-diacylglycerol---glycerol-3-phosphate 3-phosphatidyltransferase: pgsA (QEV83_19150).
  Phosphatidylglycerol => 1,2-Diacyl-sn-glycerol + 1,2-Diacyl-sn-glycerol. Phosphatidylglycerol + H2O <=> 1,2-Diacyl-sn-glycerol + sn-Glycerol 3-phosphate (R02027, EC 3.1.4.3). Catalysed by phospholipase C: QEV83_16470.
  CDP-diacylglycerol + Phosphatidylglycerol => Cardiolipin. Phosphatidylglycerol + CDP-diacylglycerol <=> Cardiolipin + CMP (R02030, EC 2.7.8.41). Catalysed by cardiolipin synthase (CMP-forming): QEV83_17505.
  Phosphatidylglycerol => Cardiolipin. 2 Phosphatidylglycerol <=> Cardiolipin + Glycerol (R07390, EC 2.7.8.-). Catalysed by cardiolipin synthase A/B: QEV83_00935.
  CDP-diacylglycerol => Phosphatidylcholine. CDP-diacylglycerol + Choline <=> CMP + Phosphatidylcholine (R05794, EC 2.7.8.24). Catalysed by phosphatidylcholine synthase: QEV83_10200.

Other genes on the map:
  QEV83_15770: alpha/beta hydrolase [K01048; EC 3.1.1.5]

Modules complete in this genome:
  Phosphatidylcholine (PC) biosynthesis, PE => PC (M00091)
  Phosphatidylethanolamine (PE) biosynthesis, PA => PS => PE (M00093)
